# Glutathione metabolism - Streptomyces aquilus
KEGG pathway saqu00480
Organism: Streptomyces aquilus (Prokaryotes > Bacteria > Actinomycetota > Streptomyces)
Derived from the reference map by orthology, which does not show that the pathway is active here.
Class: Metabolism > Metabolism of other amino acids

## Reactions
* L-Glutamate => gamma-L-Glutamyl-L-cysteine. ATP + L-Glutamate + L-Cysteine <=> ADP + Orthophosphate + gamma-L-Glutamyl-L-cysteine (R00894, EC 6.3.2.2). Catalysed by glutamate---cysteine ligase / carboxylate-amine ligase: EJC51_05550.
* 5-Oxoproline => L-Glutamate. ATP + 5-Oxoproline + 2 H2O <=> ADP + Orthophosphate + L-Glutamate (R00251, EC 3.5.2.9). Catalysed by 5-oxoprolinase (ATP-hydrolysing): EJC51_09540; 5-oxoprolinase (ATP-hydrolysing) subunit A: EJC51_09595.
* Glutathione => Glutathione disulfide. Hydrogen peroxide + 2 Glutathione <=> Glutathione disulfide + 2 H2O (R00274, EC 1.11.1.9). Catalysed by glutathione peroxidase: EJC51_21890.
* Glutathione => Cys-Gly + L-Glutamate. Glutathione + H2O <=> Cys-Gly + L-Glutamate (R00494, EC 3.4.19.13). Catalysed by gamma-glutamyltranspeptidase / glutathione hydrolase: ggt (EJC51_37625), EJC51_37715.
* Cys-Gly => Glycine + L-Cysteine. Cys-Gly + H2O <=> L-Cysteine + Glycine (R00899, EC 3.4.11.1, 3.4.11.2). Catalysed by leucyl aminopeptidase: EJC51_14565; aminopeptidase N: pepN (EJC51_13575), pepN (EJC51_17435), pepN (EJC51_17525).
* Glutathione + L-Amino acid => (5-L-Glutamyl)-L-amino acid + Cys-Gly. Glutathione + L-Amino acid <=> Cys-Gly + (5-L-Glutamyl)-L-amino acid (R01262, EC 2.3.2.2). Catalysed by gamma-glutamyltranspeptidase / glutathione hydrolase: ggt, EJC51_37715.
* R-S-Glutathione => R-S-Cysteinylglycine + L-Glutamate. R-S-Glutathione + H2O <=> R-S-Cysteinylglycine + L-Glutamate (R03916, EC 2.3.2.2). Catalysed by gamma-glutamyltranspeptidase / glutathione hydrolase: ggt, EJC51_37715.
* R-S-Cysteinylglycine => S-Substituted L-cysteine + Glycine. R-S-Cysteinylglycine + H2O <=> S-Substituted L-cysteine + Glycine (R04951, EC 3.4.11.1, 3.4.11.2). Catalysed by leucyl aminopeptidase: EJC51_14565; aminopeptidase N: pepN.
* NADP+ => NADPH. Isocitrate + NADP+ <=> 2-Oxoglutarate + CO2 + NADPH + H+ (R00267, EC 1.1.1.42). Catalysed by isocitrate dehydrogenase: EJC51_40225.
* NADP+ => NADPH. 6-Phospho-D-gluconate + NADP+ <=> D-Ribulose 5-phosphate + CO2 + NADPH + H+ (R01528, EC 1.1.1.44). Catalysed by 6-phosphogluconate dehydrogenase: gndA (EJC51_06805), gnd (EJC51_24770), gnd (EJC51_38755), gndA (EJC51_40355).
* NADP+ => NADPH. beta-D-Glucose 6-phosphate + NADP+ <=> D-Glucono-1,5-lactone 6-phosphate + NADPH + H+ (R02736, EC 1.1.1.363, 1.1.1.49). Catalysed by glucose-6-phosphate 1-dehydrogenase: EJC51_12895, EJC51_38770.
* Putrescine => Spermidine. S-Adenosylmethioninamine + Putrescine <=> 5'-Methylthioadenosine + Spermidine (R01920, EC 2.5.1.16). Catalysed by spermidine synthase: EJC51_26335.
* Cadaverine => Aminopropylcadaverine. S-Adenosylmethioninamine + Cadaverine <=> 5'-Methylthioadenosine + Aminopropylcadaverine (R08359, EC 2.5.1.16). Catalysed by spermidine synthase: EJC51_26335.
